L-cysteine biosynthesis in Desulfobacula phenolica

Class: Amino-acid biosynthesis. Proteins placed by automatic annotation (unreviewed entries).

Sub-pathway: L-cysteine from L-serine
Step 2 of 2: cysteine synthase (EC 2.5.1.47). Genes: cysS (SAMN04487931_101251, A0A1H2DNG2), SAMN04487931_111106 (A0A1H2JB67)
  O-acetyl-L-serine + hydrogen sulfide = L-cysteine + acetate [RHEA:14829]
